L-tryptophan degradation via kynurenine pathway in Pacificispira spongiicola

Class: Amino-acid degradation. Proteins placed by automatic annotation (unreviewed entries).

Sub-pathway: L-kynurenine from L-tryptophan
Step 1 of 2: tryptophan 2,3-dioxygenase (EC 1.13.11.11). Genes: kynA (HH303_11095, A0A7Y0E0M1)
  L-tryptophan + O2 = N-formyl-L-kynurenine [RHEA:24536]
